Glycogen biosynthesis in Streptacidiphilus jiangxiensis

Class: Glycan biosynthesis. Proteins placed by automatic annotation (unreviewed entries).

Member: maltokinase (EC 2.7.1.175). Genes: SAMN05414137_101627 (A0A1H7GB79)
  D-maltose + ATP = alpha-maltose 1-phosphate + ADP + H(+) [RHEA:31915]
Other members. Genes: glgB (SAMN05414137_101626, A0A1H7GGA6)
